One subsystem of EMBL GEMs Corynebacterium mustelae DSM 45274, a genome-scale metabolic model of Corynebacterium mustelae DSM 45274: 50 reactions and 29 genes.
The model file names no subsystems; reactions are grouped by the subsystem or pathway that their identifiers have in BiGG, VMH, KEGG or MetaCyc, so a group may be only a fragment of its pathway.

reaction | equation | compartment | EC | gene rule | PMID
D-alanine-D-alanine ligase (reversible) | 2 D-Alanine + ATP <=> ADP + D-Alanyl-D-alanine + H+ + Phosphate | cytosol | 6.3.2.4 | WP_047261930.1 or WP_047262758.1 | -
UDP-N-acetylmuramoyl-L-alanyl-D-glutamyl-meso-2,6-diaminopimeloyl-D-alanyl-D-alanine synthetase | D-Alanyl-D-alanine + ATP + UDP-N-acetylmuramoyl-L-alanyl-D-gamma-glutamyl-meso-2,6-diaminopimelate => ADP + H+ + Phosphate + UDP-N-acetylmuramoyl-L-alanyl-D-glutamyl-meso-2,6-diaminopimeloyl-D-alanyl-D-alanine | cytosol | 6.3.2.10 | WP_047262505.1 | -
Phospho-N-acetylmuramoyl-pentapeptide-transferase (meso-2,6-diaminopimelate) | Undecaprenyl phosphate + UDP-N-acetylmuramoyl-L-alanyl-D-glutamyl-meso-2,6-diaminopimeloyl-D-alanyl-D-alanine => Undecaprenyl-diphospho-N-acetylmuramoyl-L-alanyl-D-glutamyl-meso-2,6-diaminopimeloyl-D-alanyl-D-alanine + UMP | cytosol | 2.7.8.13 | WP_047262504.1 | -
UDP-N-acetylglucosamine-N-acetylmuramyl-(pentapeptide)pyrophosphoryl-undecaprenol N-acetylglucosamine transferase | UDP-N-acetyl-D-glucosamine + Undecaprenyl-diphospho-N-acetylmuramoyl-L-alanyl-D-glutamyl-meso-2,6-diaminopimeloyl-D-alanyl-D-alanine => H+ + Undecaprenyl-diphospho-N-acetylmuramoyl-(N-acetylglucosamine)-L-ala-D-glu-meso-2,6-diaminopimeloyl-D-ala-D-ala + UDP | cytosol | 2.4.1.227 | WP_047262501.1 | -
Fatty-acid-CoA thioesterase (decanoate) | Decanoyl-CoA (n-C10:0CoA) + H2O => CoA + Decanoate (n-C10:0) + H+ | cytosol | 3.1.2.2 | - | -
Acyl-[acyl-carrier-protein] synthetase  (n-C10:0) | Acyl carrier protein + ATP + Decanoate (n-C10:0) => AMP + Decanoyl-ACP (n-C10:0ACP) + Diphosphate | cytosol | 6.2.1.20 | - | -
Fatty-acid-CoA thioesterase (octanoate) | H2O + Octanoyl-CoA (n-C8:0CoA) => CoA + H+ + Octanoate (n-C8:0) | cytosol | - | - | -
Acyl-[acyl-carrier-protein] synthetase  (n-C8:0) | Acyl carrier protein + ATP + Octanoate (n-C8:0) => AMP + Octanoyl-ACP (n-C8:0ACP) + Diphosphate | cytosol | 6.2.1. | - | -
Fatty-acid-CoA ligase (dodecanoate transport via vectoral Co-A coupling) | ATP [cytosol] + CoA [cytosol] + Dodecanoate (n-C12:0) [periplasm] + H+ [periplasm] => AMP [cytosol] + Dodecanoyl-CoA (n-C12:0CoA) [cytosol] + H+ [cytosol] + Diphosphate [cytosol] | several | - | WP_047261000.1 or WP_047261783.1 or WP_047262772.1 | -
Fatty-acid-CoA thioesterase (dodecanoate) | Dodecanoyl-CoA (n-C12:0CoA) + H2O => CoA + Dodecanoate (n-C12:0) + H+ | cytosol | 3.1.2.2 | - | -
Acyl-[acyl-carrier-protein] synthetase  (n-C12:0) | Acyl carrier protein + ATP + Dodecanoate (n-C12:0) => AMP + Dodecanoyl-ACP (n-C12:0ACP) + Diphosphate | cytosol | 6.2.1. | - | -
Fatty-acid-CoA ligase (tetradecanoate transport via vectoral Co-A coupling) | ATP [cytosol] + CoA [cytosol] + H+ [periplasm] + Tetradecanoate (n-C14:0) [periplasm] => AMP [cytosol] + H+ [cytosol] + Diphosphate [cytosol] + Tetradecanoyl-CoA (n-C14:0CoA) [cytosol] | several | - | WP_047261000.1 or WP_047261783.1 or WP_047262772.1 | -
Fatty-acid-CoA thioesterase (tetradecanoate) | H2O + Tetradecanoyl-CoA (n-C14:0CoA) => CoA + H+ + Tetradecanoate (n-C14:0) | cytosol | 3.1.2.2 | WP_083987753.1 | -
Fatty-acid-CoA ligase (tetradecenoate transport via vectoral Co-A coupling) | ATP [cytosol] + CoA [cytosol] + H+ [periplasm] + Tetradecenoate (n-C14:1) [periplasm] => AMP [cytosol] + H+ [cytosol] + Diphosphate [cytosol] + Tetradecenoyl-CoA (n-C14:1CoA) [cytosol] | several | - | WP_047261000.1 or WP_047261783.1 or WP_047262772.1 | -
Fatty-acid-CoA thioesterase (tetradecenoate) | H2O + Tetradecenoyl-CoA (n-C14:1CoA) => CoA + H+ + Tetradecenoate (n-C14:1) | cytosol | - | - | -
Fatty-acid-CoA ligase (hexadecanoate transport via vectoral Co-A coupling) | ATP [cytosol] + CoA [cytosol] + H+ [periplasm] + Hexadecanoate (n-C16:0) [periplasm] => AMP [cytosol] + H+ [cytosol] + Palmitoyl-CoA (n-C16:0CoA) [cytosol] + Diphosphate [cytosol] | several | - | WP_047261000.1 or WP_047261783.1 or WP_047262772.1 | -
Fatty-acid-CoA thioesterase (hexadecanoate) | H2O + Palmitoyl-CoA (n-C16:0CoA) => CoA + H+ + Hexadecanoate (n-C16:0) | cytosol | 3.1.2.22 | WP_083987753.1 | -
Fatty-acid-CoA ligase (hexadecenoate transport via vectoral Co-A coupling) | ATP [cytosol] + CoA [cytosol] + H+ [periplasm] + Hexadecenoate (n-C16:1) [periplasm] => AMP [cytosol] + H+ [cytosol] + Hexadecenoyl-CoA (n-C16:1CoA) [cytosol] + Diphosphate [cytosol] | several | - | WP_047261000.1 or WP_047261783.1 or WP_047262772.1 | -
Fatty-acid-CoA thioesterase (hexadecenoate) | H2O + Hexadecenoyl-CoA (n-C16:1CoA) => CoA + H+ + Hexadecenoate (n-C16:1) | cytosol | - | WP_083987753.1 | -
Fatty-acid-CoA ligase (octadecanoate transport via vectoral Co-A coupling) | ATP [cytosol] + CoA [cytosol] + H+ [periplasm] + Octadecanoate (n-C18:0) [periplasm] => AMP [cytosol] + H+ [cytosol] + Diphosphate [cytosol] + Stearoyl-CoA (n-C18:0CoA) [cytosol] | several | - | WP_047261000.1 or WP_047261783.1 or WP_047262772.1 | -
Fatty-acid-CoA thioesterase (octadecanoate) | H2O + Stearoyl-CoA (n-C18:0CoA) => CoA + H+ + Octadecanoate (n-C18:0) | cytosol | 3.1.2.2 | - | -
Fatty-acid-CoA ligase (octadecenoate transport via vectoral Co-A coupling) | ATP [cytosol] + CoA [cytosol] + H+ [periplasm] + Octadecenoate (n-C18:1) [periplasm] => AMP [cytosol] + H+ [cytosol] + Octadecenoyl-CoA (n-C18:1CoA) [cytosol] + Diphosphate [cytosol] | several | - | WP_047261000.1 or WP_047261783.1 or WP_047262772.1 | -
Fatty-acid-CoA thioesterase (octadecenoate) | H2O + Octadecenoyl-CoA (n-C18:1CoA) => CoA + H+ + Octadecenoate (n-C18:1) | cytosol | - | - | -
Fatty-acid-CoA ligase (hexanoate transport via vectoral Co-A coupling) | ATP [cytosol] + CoA [cytosol] + H+ [periplasm] + Hexanoate (n-C6:0) [periplasm] => AMP [cytosol] + H+ [cytosol] + Hexanoyl-CoA (n-C6:0CoA) [cytosol] + Diphosphate [cytosol] | several | - | WP_047261000.1 or WP_047261783.1 or WP_047262772.1 | -
Fatty-acid-CoA thioesterase (hexanoate) | H2O + Hexanoyl-CoA (n-C6:0CoA) => CoA + H+ + Hexanoate (n-C6:0) | cytosol | - | - | -
Glucosamine-1-phosphate N-acetyltransferase | Acetyl-CoA + D-Glucosamine 1-phosphate => N-Acetyl-D-glucosamine 1-phosphate + CoA + H+ | cytosol | 2.3.1.157 | WP_047261641.1 | -
UDP-N-acetylglucosamine diphosphorylase | N-Acetyl-D-glucosamine 1-phosphate + H+ + UTP => Diphosphate + UDP-N-acetyl-D-glucosamine | cytosol | 2.7.7.23 | WP_047261641.1 | -
UDP-N-acetylglucosamine 1-carboxyvinyltransferase | Phosphoenolpyruvate + UDP-N-acetyl-D-glucosamine => Phosphate + UDP-N-acetyl-3-O-(1-carboxyvinyl)-D-glucosamine | cytosol | 2.5.1.7 | WP_047262797.1 | -
UDP-N-acetylenolpyruvoylglucosamine reductase | H+ + NADPH + UDP-N-acetyl-3-O-(1-carboxyvinyl)-D-glucosamine => NADP+ + UDP-N-acetylmuramate | cytosol | 1.3.1.98 | WP_047261031.1 | -
UDP-N-acetylmuramoyl-L-alanine synthetase | L-Alanine + ATP + UDP-N-acetylmuramate => ADP + H+ + Phosphate + UDP-N-acetylmuramoyl-L-alanine | cytosol | 6.3.2.8 | WP_047262500.1 | -
UDP-N-acetylmuramoyl-L-alanyl-D-glutamate synthetase | ATP + D-Glutamate + UDP-N-acetylmuramoyl-L-alanine => ADP + H+ + Phosphate + UDP-N-acetylmuramoyl-L-alanyl-D-glutamate | cytosol | 6.3.2.9 | WP_047262503.1 | -
UDP-N-acetylmuramoyl-L-alanyl-D-glutamyl-meso-2,6-diaminopimelate synthetase | Meso-2,6-Diaminoheptanedioate + ATP + UDP-N-acetylmuramoyl-L-alanyl-D-glutamate => ADP + H+ + Phosphate + UDP-N-acetylmuramoyl-L-alanyl-D-gamma-glutamyl-meso-2,6-diaminopimelate | cytosol | 6.3.2.13 | WP_052844679.1 or WP_083987379.1 | -
Alpha-D-glucose cytidylyltransferase | CTP + D-Glucose 1-phosphate + H+ <=> Diphosphate + CDP-glucose | cytosol | 2.7.7.33 | - | -
CDP glucose 4 6 dehydratase | CDP-glucose => H2O + CDP-4-dehydro-6-deoxy-D-glucose | cytosol | 4.2.1.45 | - | -
CDP 4 dehydro 6 deoxyglucose reductase | H+ + NADH + CDP-4-dehydro-6-deoxy-D-glucose => H2O + NAD+ + CDP-4-dehydro-3-6-dideoxy-D-glucose | cytosol | - | - | -
CDP abequose synthase | H+ + NADH + CDP-4-dehydro-3-6-dideoxy-D-glucose => NAD+ + CDP-abequose | cytosol | - | - | -
Glucose-1-phosphate thymidylyltransferase | DTTP + D-Glucose 1-phosphate + H+ => DTDPglucose + Diphosphate | cytosol | 2.7.7.24 | WP_047261005.1 | -
DTDPglucose 4,6-dehydratase | DTDPglucose => DTDP-4-dehydro-6-deoxy-D-glucose + H2O | cytosol | 4.2.1.46 | WP_047260899.1 or WP_047263262.1 | -
DTDP-4-dehydrorhamnose 3,5-epimerase | DTDP-4-dehydro-6-deoxy-D-glucose => DTDP-4-dehydro-6-deoxy-L-mannose | cytosol | 5.1.3.13 | - | -
DTDP-4-dehydrorhamnose reductase | DTDP-4-dehydro-6-deoxy-L-mannose + H+ + NADPH => DTDP-L-rhamnose + NADP+ | cytosol | 1.1.1.133 | WP_047261006.1 | -
UTP-glucose-1-phosphate uridylyltransferase (irreversible) | D-Glucose 1-phosphate + H+ + UTP => Diphosphate + UDPglucose | cytosol | 2.7.7.9 | WP_047261572.1 | -
UDPglucose 6-dehydrogenase | H2O + 2 NAD+ + UDPglucose => 3 H+ + 2 NADH + UDP-D-glucuronate | cytosol | 1.1.1.22 | WP_047261873.1 | -
Glutamine-fructose-6-phosphate transaminase | D-Fructose 6-phosphate + L-Glutamine => D-Glucosamine 6-phosphate + L-Glutamate | cytosol | 2.6.1.16 | WP_047262599.1 | -
Phosphoglucosamine mutase | D-Glucosamine 1-phosphate <=> D-Glucosamine 6-phosphate | cytosol | 5.4.2.10 | - | -
Glutamate racemase | D-Glutamate <=> L-Glutamate | cytosol | 5.1.1.3 | WP_047262765.1 | -
Myo-inositol 1-phosphatase | H2O + 1D-myo-Inositol 1-phosphate => Myo-Inositol + Phosphate | cytosol | 3.1.3.25 | WP_047261454.1 or WP_047262424.1 or WP_047263507.1 | -
O-antigen Acetyl-Transferase | Acetyl-CoA + Undecaprenyl diphosphate galactose-rhamnose-mannose-abequose => CoA + Undecaprenyl diphosphate galactose-rhamnose-mannose-abequose-acetyl | cytosol | - | - | -
Undecaprenyl-diphosphatase | H2O + Undecaprenyl diphosphate => H+ + Phosphate + Undecaprenyl phosphate | cytosol | - | WP_047262069.1 | -
GDP-mannose phyrophosphatase | GDP-D-mannose + H2O => GMP + 2 H+ + D-Mannose 1-phosphate | cytosol | 3.6.1.21 | - | -
Mannose-1-phosphate guanylyltransferase (GDP) | GDP + H+ + D-Mannose 1-phosphate => GDP-D-mannose + Phosphate | cytosol | 2.7.7.22 | WP_047263341.1 | -

Genes: WP_047261930.1, WP_047262758.1, WP_083987753.1, WP_047261000.1, WP_047261783.1, WP_047262772.1, WP_047261641.1, WP_047261005.1, WP_047261572.1, WP_047262599.1, WP_047262765.1, WP_047263341.1, WP_047261454.1, WP_047262424.1, WP_047263507.1, WP_047262504.1, WP_047261006.1, WP_047260899.1, WP_047263262.1, WP_052844679.1, WP_083987379.1, WP_047262797.1, WP_047262501.1, WP_047262503.1, WP_047262500.1, WP_047261031.1, WP_047262069.1, WP_047261873.1, WP_047262505.1

Subsystem: Cell Envelope Biosynthesis